TCA cycle in Lelliottia steviae LST-1

Genome GCF_015209785.1 (Gammaproteobacteria); 15 of 16 orthologous groups present.

- GltA, Citrate synthase (COG0372; EC 2.3.3.16): INR88_RS06795 (WP_062569004.1, 428 aa), INR88_RS07895 (WP_062569202.1, 374 aa)
- AcnA, Aconitase A (COG1048; EC 4.2.1.3): INR88_RS00140 (WP_193988144.1, 916 aa), INR88_RS07890 (WP_193988881.1, 863 aa)
- AcnB, Aconitase B (COG1049; EC 4.2.1.3): INR88_RS00270 (WP_062568240.1, 865 aa)
- Icd, Isocitrate dehydrogenase (COG0538; EC 1.1.1.42): INR88_RS06110 (WP_193988693.1, 421 aa)
- IcdM, Isocitrate dehydrogenase (COG2838; EC 1.1.1.42): INR88_RS07815 (WP_193988874.1, 740 aa)
- LeuB, Isocitrate dehydrogenase (COG0473; EC 1.1.1.42): INR88_RS14645 (WP_062568366.1, 358 aa)
- SucA, 2-oxoglutarate dehydrogenase complex, dehydrogenase (E1) component (COG0567; EC 1.2.4.2): INR88_RS06820 (WP_062569008.1, 939 aa)
- SucD, Succinyl-CoA synthetase, alpha subunit (COG0074; EC 6.2.1.5): INR88_RS06835 (WP_062569011.1, 290 aa)
- SucC, Succinyl-CoA synthetase, beta subunit (COG0045; EC 6.2.1.5): INR88_RS06830 (WP_062569010.1, 388 aa)
- SdhA, Succinate dehydrogenase, flavoprotein subunit (COG1053; EC 1.3.5.1): INR88_RS06810 (WP_062569006.1, 590 aa)
- SdhB/FrdB, Succinate dehydrogenase, Fe-S protein subunit (COG0479; EC 1.3.5.1): INR88_RS06815 (WP_062569007.1, 238 aa)
- TtdA, Fumarate hydratase class I, N-terminal domain (COG1951; EC 4.2.1.2): INR88_RS05355 (WP_062570698.1, 508 aa)
- FumA, Fumarate hydratase class I, C-terminal domain (COG1838; EC 4.2.1.2): INR88_RS05355 (WP_062570698.1, 508 aa)
- FumC, Fumarase hydratase, class II (COG0114; EC 4.2.1.2): INR88_RS15890 (WP_062569430.1, 458 aa)
- Mdh, Malate dehydrogenase (COG0039; EC 1.1.1.37): INR88_RS02085 (WP_062570080.1, 311 aa)
Not found in this genome: AllD (COG2055)
